L-threonine degradation via oxydo-reductase pathway in Cupriavidus metallidurans CH34

Class: Amino-acid degradation. Proteins placed by automatic annotation (unreviewed entries).

Sub-pathway: glycine from L-threonine
Step 2 of 2: glycine C-acetyltransferase (EC 2.3.1.29). Genes: kbl (Rmet_4805, Q1LDV9)
  glycine + acetyl-CoA = (2S)-2-amino-3-oxobutanoate + CoA [RHEA:20736]
